Pyridoxal 5'-phosphate salvage in Rhinolophus ferrumequinum

Class: Cofactor metabolism. Proteins placed by automatic annotation (unreviewed entries).

Sub-pathway: pyridoxal 5'-phosphate from pyridoxal
Step 1 of 1: pyridoxal kinase (EC 2.7.1.35). Genes: PDXK (A0A671DHT1)
  pyridoxal + ATP = pyridoxal 5'-phosphate + ADP + H(+) [RHEA:10224]
  pyridoxamine + ATP = pyridoxamine 5'-phosphate + ADP + H(+) [RHEA:25104]
  pyridoxine + ATP = pyridoxine 5'-phosphate + ADP + H(+) [RHEA:25108]
Step 1 of 1: pyridoxal kinase (EC 2.7.1.35). Genes: PDXK (A0A671DQF0)
  pyridoxal + ATP = pyridoxal 5'-phosphate + ADP + H(+) [RHEA:10224]
  pyridoxine + ATP = pyridoxine 5'-phosphate + ADP + H(+) [RHEA:25108]
  pyridoxamine + ATP = pyridoxamine 5'-phosphate + ADP + H(+) [RHEA:25104]

Sub-pathway: pyridoxal 5'-phosphate from pyridoxine 5'-phosphate
Step 1 of 1: pyridoxal 5'-phosphate synthase (EC 1.4.3.5). Genes: PNPO (A0A671GAT8)
  pyridoxine 5'-phosphate + O2 = pyridoxal 5'-phosphate + H2O2 [RHEA:15149]
  pyridoxamine 5'-phosphate + O2 + H2O = pyridoxal 5'-phosphate + H2O2 + NH4(+) [RHEA:15817]
